# Fatty acid biosynthesis - Annamia dubia NIES-4383
KEGG pathway adq00061
Organism: Annamia dubia NIES-4383
Genes are placed on KEGG's reference pathway by orthology. The organism may not use every step.
Only part of this genome's gene assignments is listed here.
Class: Metabolism > Lipid metabolism

Reactions
Acetyl-CoA <=> Malonyl-CoA. ATP + Acetyl-CoA + HCO3- <=> ADP + Orthophosphate + Malonyl-CoA (R00742, EC 6.4.1.2). Catalysed by acetyl-CoA carboxylase, biotin carboxylase subunit: accC (Anndu_23410).
